Glutathione metabolism in Sphingobacterium humi

Class: Sulfur metabolism. Proteins placed by automatic annotation (unreviewed entries).

Member: glutathione gamma-glutamate hydrolase (EC 3.4.19.13); gamma-glutamyltransferase (EC 2.3.2.2). Genes: ggt (GQF63_13355, A0A6N8L0Y1)
  an S-substituted glutathione + H2O = an S-substituted L-cysteinylglycine + L-glutamate [RHEA:59468]
  an N-terminal (5-L-glutamyl)-[peptide] + an alpha-amino acid = 5-L-glutamyl amino acid + an N-terminal L-alpha-aminoacyl-[peptide] [RHEA:23904]
  glutathione + H2O = L-cysteinylglycine + L-glutamate [RHEA:28807]
